Pathway: pentose phosphate pathway - oxidative phase
Species: Canis lupus familiaris
Database: Rat Genome Database Pathway Ontology annotations
Description: The oxidative (linear) phase of the pentose phosphate pathway involves the oxidation and decarboxylation of glucose-6-phosphate to produce the 5 carbon sugar ribulose-5-phosphate with the generation of NADPH.
Identifier: PW:0000573
Parent terms: is a glucose oxidation pathway; part of pentose phosphate pathway
Evidence codes: ISO sequence orthology

Genes annotated directly (3):
- G6PD (glucose-6-phosphate dehydrogenase): ISO PMID:15466941
- PGD (phosphogluconate dehydrogenase): ISO PMID:15466941
- PGLS (6-phosphogluconolactonase): ISO PMID:971315
